Organism: Gossypium raimondii. PlantSEED functional roles with their genes and reactions; genes were assigned by protein similarity to curated Arabidopsis enzymes.

Sirohydrochlorin ferrochelatase (EC 4.99.1.4)
  genes: Gorai.001G264200.1
  2 H+ + Siroheme <=> Sirohydrochlorin + Fe+2
Ferrochelatase, protoheme ferro-lyase (EC 4.99.1.1)
  genes: Gorai.010G102200.1, Gorai.004G287500.1, Gorai.009G046300.1, Gorai.003G066400.1, Gorai.012G045300.1
  Protoporphyrin + Fe+2 <=> Heme + 2 H+
Heme O synthase, protoheme IX farnesyltransferase (EC 2.5.1.-) COX10-CtaB
  genes: Gorai.006G218900.1
  H2O + Heme + Farnesyldiphosphate <=> PPi + hemeO
Uroporphyrinogen III decarboxylase (EC 4.1.1.37)
  genes: Gorai.009G367900.1, Gorai.009G294500.1
  4 H+ + UroporphyrinogenIII => 4 CO2 + CoproporphyrinogenIII
Coproporphyrinogen III oxidase, aerobic (EC 1.3.3.3)
  genes: Gorai.001G214600.1, Gorai.007G172100.1, Gorai.004G062500.1
  O2 + 2 H+ + CoproporphyrinogenIII => 2 H2O + 2 CO2 + ProtoporphyrinogenIX
Protoporphyrinogen IX oxidase, aerobic, HemY (EC 1.3.3.4)
  genes: Gorai.012G088600.1, Gorai.007G117800.1
  3 O2 + 2 ProtoporphyrinogenIX <=> 6 H2O + 2 Protoporphyrin
Uroporphyrinogen-III methyltransferase (EC 2.1.1.107)
  genes: Gorai.011G068800.1
  S-Adenosyl-L-methionine + Precorrin 1 <=> S-Adenosyl-homocysteine + Precorrin 2
  S-Adenosyl-L-methionine + UroporphyrinogenIII <=> S-Adenosyl-homocysteine + H+ + Precorrin 1

PlantSEED subsystem: Heme and Siroheme biosynthesis.
Class: Cofactors
MetaCyc pathways covered: heme b biosynthesis I (aerobic)